A KEGG organism pathway
Organism: Rothia dentocariosa (Prokaryotes > Bacteria > Actinomycetota > Rothia)
The steps and any description are KEGG's general ones. This genome's genes are matched to them by orthology.

Reactions
* L-Glutamate => gamma-L-Glutamyl-L-cysteine. ATP + L-Glutamate + L-Cysteine <=> ADP + Orthophosphate + gamma-L-Glutamyl-L-cysteine (R00894, EC 6.3.2.2). Catalysed by glutamate---cysteine ligase / carboxylate-amine ligase: HMPREF0733_10251.
* Cys-Gly => Glycine + L-Cysteine. Cys-Gly + H2O <=> L-Cysteine + Glycine (R00899, EC 3.4.11.1, 3.4.11.2). Catalysed by leucyl aminopeptidase: HMPREF0733_10004; aminopeptidase N: pepN (HMPREF0733_11914), pepN (HMPREF0733_12102).
* R-S-Cysteinylglycine => S-Substituted L-cysteine + Glycine. R-S-Cysteinylglycine + H2O <=> S-Substituted L-cysteine + Glycine (R04951, EC 3.4.11.1, 3.4.11.2). Catalysed by leucyl aminopeptidase: HMPREF0733_10004; aminopeptidase N: pepN.
* NADP+ => NADPH. 6-Phospho-D-gluconate + NADP+ <=> D-Ribulose 5-phosphate + CO2 + NADPH + H+ (R01528, EC 1.1.1.44). Catalysed by 6-phosphogluconate dehydrogenase: gnd (HMPREF0733_12158).
* NADP+ => NADPH. beta-D-Glucose 6-phosphate + NADP+ <=> D-Glucono-1,5-lactone 6-phosphate + NADPH + H+ (R02736, EC 1.1.1.363, 1.1.1.49). Catalysed by glucose-6-phosphate 1-dehydrogenase: zwf (HMPREF0733_11884).

Name of this pathway: Glutathione metabolism - Rothia dentocariosa
KEGG pathway rdn00480
Class: Metabolism > Metabolism of other amino acids
